Pathway: Glycine, serine and threonine metabolism - Paucilactobacillus hokkaidonensis
KEGG pathway lho00260
Organism: Paucilactobacillus hokkaidonensis (Prokaryotes > Bacteria > Bacilli > Paucilactobacillus)
The steps and any description are KEGG's general ones. This genome's genes are matched to them by orthology.
Only part of this genome's gene assignments is listed here.
Class: Metabolism > Amino acid metabolism

Threonine biosynthesis, aspartate => homoserine => threonine (module M00018, complete in this genome)
1) L-Aspartate => 4-Phospho-L-aspartate. ATP + L-Aspartate <=> ADP + 4-Phospho-L-aspartate (R00480, EC 2.7.2.4). Catalysed by aspartate kinase: lysC (LOOC260_115480).
2) 4-Phospho-L-aspartate => L-Aspartate 4-semialdehyde. L-Aspartate 4-semialdehyde + Orthophosphate + NADP+ <=> 4-Phospho-L-aspartate + NADPH + H+ (R02291, EC 1.2.1.11). Catalysed by aspartate-semialdehyde dehydrogenase: LOOC260_102000, LOOC260_119760.
3) L-Aspartate 4-semialdehyde <=> L-Homoserine. L-Homoserine + NAD+ <=> L-Aspartate 4-semialdehyde + NADH + H+ (R01773, EC 1.1.1.3). Catalysed by homoserine dehydrogenase: LOOC260_119510. Alternatively: L-Homoserine + NADP+ <=> L-Aspartate 4-semialdehyde + NADPH + H+ (R01775, EC 1.1.1.3). Catalysed by homoserine dehydrogenase: LOOC260_119510.
4) L-Homoserine => O-Phospho-L-homoserine. ATP + L-Homoserine <=> ADP + O-Phospho-L-homoserine (R01771, EC 2.7.1.39). Catalysed by homoserine kinase: thrB (LOOC260_119520).
5) O-Phospho-L-homoserine => L-Threonine. O-Phospho-L-homoserine + H2O <=> L-Threonine + Orthophosphate (R01466, EC 4.2.3.1). Catalysed by threonine synthase: thrC (LOOC260_119500).

Serine biosynthesis, glycerate-3P => serine (module M00020, partly present)
1) 3-Phospho-D-glycerate <=> 3-Phosphonooxypyruvate. 3-Phospho-D-glycerate + NAD+ <=> 3-Phosphonooxypyruvate + NADH + H+ (R01513, EC 1.1.1.95). Catalysed by D-3-phosphoglycerate dehydrogenase / 2-oxoglutarate reductase: LOOC260_119630.
2) 3-Phosphonooxypyruvate <=> O-Phospho-L-serine. O-Phospho-L-serine + 2-Oxoglutarate <=> 3-Phosphonooxypyruvate + L-Glutamate (R04173, EC 2.6.1.52). Catalysed by phosphoserine aminotransferase: LOOC260_119640.
3) O-Phospho-L-serine => L-Serine. Reaction R00582.

Further reactions
- Glycine <=> L-Serine. 5,10-Methylenetetrahydrofolate + Glycine + H2O <=> Tetrahydrofolate + L-Serine (R00945, EC 2.1.2.1). Catalysed by glycine hydroxymethyltransferase: glyA (LOOC260_116060).
- L-Serine => Pyruvate. L-Serine <=> Pyruvate + Ammonia (R00220, EC 4.3.1.19). Catalysed by threonine dehydratase: LOOC260_119580.
- Dihydrolipoylprotein => Lipoylprotein. Dihydrolipoylprotein + NAD+ <=> Lipoylprotein + NADH + H+ (R03815, EC 1.8.1.4). Catalysed by dihydrolipoyl dehydrogenase: pdhD (LOOC260_113440).
- Glycine <=> L-2-Amino-3-oxobutanoic acid. Acetyl-CoA + Glycine <=> CoA + L-2-Amino-3-oxobutanoic acid (R00371, EC 2.3.1.29). Catalysed by glycine C-acetyltransferase: kbl (LOOC260_119550).
- L-Threonine => 2-Oxobutanoate. L-Threonine <=> 2-Oxobutanoate + Ammonia (R00996, EC 4.3.1.19). Catalysed by threonine dehydratase: LOOC260_119580.
- L-Serine => L-Tryptophan. L-Serine + Indoleglycerol phosphate <=> L-Tryptophan + D-Glyceraldehyde 3-phosphate + H2O (R02722, EC 4.2.1.20). Catalysed by tryptophan synthase alpha chain: trpA (LOOC260_121300); tryptophan synthase beta chain: trpB (LOOC260_121310).
- D-Glycerate => 2-Phospho-D-glycerate. D-Glycerate + ATP <=> 2-Phospho-D-glycerate + ADP (R08572, EC 2.7.1.165). Catalysed by glycerate 2-kinase: glxK (LOOC260_120020).
- 2-Phospho-D-glycerate <=> 3-Phospho-D-glycerate (R01518, EC 5.4.2.11). Catalysed by 2,3-bisphosphoglycerate-dependent phosphoglycerate mutase: LOOC260_102610, LOOC260_104450.

Modules complete in this genome
- Threonine biosynthesis, aspartate => homoserine => threonine (M00018)
